A KEGG organism pathway
Organism: Chlorobaculum parvum (Prokaryotes > Bacteria > Chlorobiota > Chlorobaculum)
Projected from a reference pathway through KEGG orthologs, so not all of it need apply to this organism.

## Reactions
beta-Alanine => Pantothenate. ATP + (R)-Pantoate + beta-Alanine <=> AMP + Diphosphate + Pantothenate (R02473, EC 6.3.2.1). Catalysed by pantoate--beta-alanine ligase: Cpar_0541.
L-Aspartate => beta-Alanine. L-Aspartate <=> beta-Alanine + CO2 (R00489, EC 4.1.1.11). Catalysed by aspartate 1-decarboxylase: Cpar_1782.
3-Aminopropanal => beta-Alanine. 3-Aminopropanal + NAD+ + H2O <=> beta-Alanine + NADH + H+ (R00904, EC 1.2.1.3). Catalysed by aldehyde dehydrogenase (NAD+): Cpar_0328.
4-Aminobutyraldehyde => 4-Aminobutanoate. 4-Aminobutyraldehyde + NAD+ + H2O <=> 4-Aminobutanoate + NADH + H+ (R02549, EC 1.2.1.3). Catalysed by aldehyde dehydrogenase (NAD+): Cpar_0328.

This pathway is beta-Alanine metabolism - Chlorobaculum parvum.
KEGG pathway cpc00410
Class: Metabolism > Metabolism of other amino acids
